adenine and adenosine salvage VI

Organism: Humulus lupulus
Source: HopCyc enzyme list, placed on PMN pathways by enzyme name (computationally predicted pathway/genome database)

Reaction steps:
1. adenosine + ATP => H+ + AMP + ADP (EC 2.7.1.20; ADENOSINE-KINASE-RXN)
   enzyme: adenosine kinase, encoded by 000114F.G20, 000936F.G31, 000643F.G22

Genes (3): 000114F.G20, 000936F.G31, 000643F.G22

Identifier: PWY-6619
Pathway class: Adenine and Adenosine Salvage
Evidence in the reference record: computational

Summary (from the reference record of this pathway):
Adenosine nucleotides can be synthesized de novo. In that route AMP (AMP) is synthesized via inosine-5'-phosphate (IMP) and adenylo-succinate, which is converted to AMP by the action of adenylosuccinate lyase (see adenosine nucleotides de novo biosynthesis). Note that the free base adenine or the ribonucleoside adenosine are not produced via the de novo pathway. Many organisms can also recycle adenosine nucleotides by a combination of degradation and salvage pathways. The degradation pathways are responsible for the conversion of the nucleotides to the nucleoside (adenosine) and free base form (adenine), and further degradation to compounds that can be catabolized to basic building blocks (for example, see adenosine nucleotides degradation II). However, both adenosine and adenine can be salvaged by certain enzymes, and be converted back to nucleotide form. The enzyme adenosine kinase (EC 2.7.1.20) can phosphorylate adenosine directly to the mono-nucleotide AMP. The enzyme has been described in bacteria, yeast, plants and animals [PMID 5092557, 8577746, 11115893, 16511094, 17869216, 19329636]. Other routes from adenosine to AMP involve two steps, and are described in adenine and adenosine salvage I and adenine and adenosine salvage II. Either of these routes enables the organism to salvage the degradation products of adenosine nucleotides, and recycle them back to nucleotide form.
